Organism: Pseudodesulfovibrio aespoeensis Aspo-2. Proteins placed by automatic annotation (unreviewed entries).

Sub-pathway: cob(II)yrinate a,c-diamide from sirohydrochlorin (anaerobic route)
Step 6 of 10: cobalt-precorrin-5B (C(1))-methyltransferase (EC 2.1.1.195). Genes: cbiD (Daes_0748, E6VQN8)
  Co-precorrin-5B + S-adenosyl-L-methionine = Co-precorrin-6A + S-adenosyl-L-homocysteine [RHEA:26285]
Step 10 of 10: cobyrinate a,c-diamide synthase (glutamine-hydrolyzing) (EC 6.3.5.11). Genes: cbiA (Daes_0734, E6VQM4), cbiA (Daes_2982, E6VZA4)
  cob(II)yrinate + 2 L-glutamine + 2 ATP + 2 H2O = cob(II)yrinate a,c diamide + 2 L-glutamate + 2 ADP + 2 phosphate + 2 H(+) [RHEA:26289]

Sub-pathway: adenosylcobalamin from cob(II)yrinate a,c-diamide
Step 5 of 7: adenosylcobinamide-phosphate guanylyltransferase (EC 2.7.7.62); adenosylcobinamide kinase (EC 2.7.1.156). Genes: Daes_2489 (E6VUY4)
  adenosylcob(III)inamide phosphate + GTP + H(+) = adenosylcob(III)inamide-GDP + diphosphate [RHEA:22712]
  adenosylcob(III)inamide + ATP = adenosylcob(III)inamide phosphate + ADP + H(+) [RHEA:15769]
  adenosylcob(III)inamide + GTP = adenosylcob(III)inamide phosphate + GDP + H(+) [RHEA:15765]
Step 7 of 7: adenosylcobinamide-GDP ribazoletransferase (EC 2.7.8.26). Genes: cobS (Daes_0689, E6VZJ2)
  alpha-ribazole + adenosylcob(III)inamide-GDP = adenosylcob(III)alamin + GMP + H(+) [RHEA:16049]
  alpha-ribazole 5'-phosphate + adenosylcob(III)inamide-GDP = adenosylcob(III)alamin 5'-phosphate + GMP + H(+) [RHEA:23560]

Not placed at a step:
Member: threonine-phosphate decarboxylase (EC 4.1.1.81). Genes: cobQ (Daes_0828, E6VRB6)
  O-phospho-L-threonine + H(+) = (R)-1-aminopropan-2-yl phosphate + CO2 [RHEA:11492]
Other members. Genes: Daes_0755 (E6VQP5), Daes_2091 (E6VS53), Daes_2295 (E6VTL4), cobD (Daes_1505, E6VWL8), Daes_3010 (E6VZD1), Daes_3012 (E6VZD3)

Pathway: adenosylcobalamin biosynthesis (cofactor biosynthesis) in Pseudodesulfovibrio aespoeensis Aspo-2.
